MapMan bin: Photosynthesis > photophosphorylation > chlororespiration > NADH dehydrogenase-like (NDH) complex > membrane subcomplex M > component NdhF
Species: Lolium perenne
Database: MapMan bin assignment (PLAZA 5.0)
Identifier: 1.1.8.1.1.6
Parent bin: Photosynthesis > photophosphorylation > chlororespiration > NADH dehydrogenase-like (NDH) complex > membrane subcomplex M

Genes assigned to this bin (1):
- V3.Lp_chr7_0.1G8386
